# Valine, leucine and isoleucine biosynthesis - Emys orbicularis (European pond turtle)
KEGG pathway eob00290
Organism: Emys orbicularis (European pond turtle) (Eukaryotes > Animals > Reptiles > Testudines)
The steps and any description are KEGG's general ones. This genome's genes are matched to them by orthology.
Only part of this genome's gene assignments is listed here.
Class: Metabolism > Amino acid metabolism

Reactions:
  L-Threonine => 2-Oxobutanoate. L-Threonine <=> 2-Oxobutanoate + Ammonia (R00996, EC 4.3.1.19). Catalysed by threonine dehydratase: 135881544.
